A KEGG organism pathway
Organism: Adlercreutzia equolifaciens (Prokaryotes > Bacteria > Actinomycetota > Adlercreutzia)
Genes are placed on KEGG's reference pathway by orthology. The organism may not use every step.

Reaction sequence 1
(1) GTP => Formamidopyrimidine nucleoside triphosphate. GTP + H2O <=> Formamidopyrimidine nucleoside triphosphate (R00428, EC 3.5.4.16). Catalysed by GTP cyclohydrolase IA: AEQU_2031.
(2) Formamidopyrimidine nucleoside triphosphate => 2,5-Diaminopyrimidine nucleoside triphosphate. Formamidopyrimidine nucleoside triphosphate + H2O <=> 2,5-Diaminopyrimidine nucleoside triphosphate + Formate (R05046, EC 3.5.4.16). Catalysed by GTP cyclohydrolase IA: AEQU_2031.
(3) 2,5-Diaminopyrimidine nucleoside triphosphate <=> 2,5-Diamino-6-(5'-triphosphoryl-3',4'-trihydroxy-2'-oxopentyl)-amino-4-oxopyrimidine (R05048, EC 3.5.4.16). Catalysed by GTP cyclohydrolase IA: AEQU_2031.
(4) 2,5-Diamino-6-(5'-triphosphoryl-3',4'-trihydroxy-2'-oxopentyl)-amino-4-oxopyrimidine => 7,8-Dihydroneopterin 3'-triphosphate. 7,8-Dihydroneopterin 3'-triphosphate + H2O <=> 2,5-Diamino-6-(5'-triphosphoryl-3',4'-trihydroxy-2'-oxopentyl)-amino-4-oxopyrimidine (R04639, EC 3.5.4.16). Catalysed by GTP cyclohydrolase IA: AEQU_2031.
(5) 7,8-Dihydroneopterin 3'-triphosphate => 6-Carboxy-5,6,7,8-tetrahydropterin. 7,8-Dihydroneopterin 3'-triphosphate + H2O <=> 6-Carboxy-5,6,7,8-tetrahydropterin + Acetaldehyde + Triphosphate (R09959, EC 4.1.2.50). Catalysed by 6-pyruvoyltetrahydropterin/6-carboxytetrahydropterin synthase: AEQU_1529.
(6) 6-Carboxy-5,6,7,8-tetrahydropterin => 7-Carboxy-7-carbaguanine. 6-Carboxy-5,6,7,8-tetrahydropterin <=> 7-Carboxy-7-carbaguanine + Ammonia (R10002, EC 4.3.99.3). Catalysed by 7-carboxy-7-deazaguanine synthase: AEQU_1528.
(7) 7-Carboxy-7-carbaguanine => 7-Cyano-7-carbaguanine. 2 ATP + Ammonia + 7-Carboxy-7-carbaguanine <=> 2 AMP + 2 Diphosphate + 7-Cyano-7-carbaguanine (R09978, EC 6.3.4.20). Catalysed by 7-cyano-7-deazaguanine synthase: AEQU_1527.
(8) 7-Cyano-7-carbaguanine => 7-Aminomethyl-7-carbaguanine. 7-Aminomethyl-7-carbaguanine + 2 NADP+ <=> 7-Cyano-7-carbaguanine + 2 NADPH + 2 H+ (R07605, EC 1.7.1.13). Catalysed by 7-cyano-7-deazaguanine reductase: AEQU_1526.

Further reactions
  6-(Hydroxymethyl)-7,8-dihydropterin => Dihydropteroate. 6-(Hydroxymethyl)-7,8-dihydropterin + 4-Aminobenzoate <=> Dihydropteroate + H2O (R03066, EC 2.5.1.15). Catalysed by dihydropteroate synthase: AEQU_1627.
  6-Hydroxymethyl-7,8-dihydropterin diphosphate => Dihydropteroate. 6-Hydroxymethyl-7,8-dihydropterin diphosphate + 4-Aminobenzoate <=> Diphosphate + Dihydropteroate (R03067, EC 2.5.1.15). Catalysed by dihydropteroate synthase: AEQU_1627.
  Dihydropteroate => Dihydrofolate. ATP + Dihydropteroate + L-Glutamate <=> ADP + Orthophosphate + Dihydrofolate (R02237, EC 6.3.2.12, 6.3.2.17). Catalysed by dihydrofolate synthase / folylpolyglutamate synthase: AEQU_1544.
  GTP => 2,5-Diamino-6-(5-phospho-D-ribosylamino)pyrimidin-4(3H)-one. GTP + 4 H2O <=> Formate + 2,5-Diamino-6-(5-phospho-D-ribosylamino)pyrimidin-4(3H)-one + 2 Orthophosphate (R00425, EC 3.5.4.25). Catalysed by 3,4-dihydroxy 2-butanone 4-phosphate synthase / GTP cyclohydrolase II: AEQU_0787.
  7,8-Dihydroneopterin 3'-triphosphate => 6-Pyruvoyltetrahydropterin. 7,8-Dihydroneopterin 3'-triphosphate <=> 6-Pyruvoyltetrahydropterin + Triphosphate (R04286, EC 4.2.3.12). Catalysed by 6-pyruvoyltetrahydropterin/6-carboxytetrahydropterin synthase: AEQU_1529.
  GTP => (8S)-3',8-Cyclo-7,8-dihydroguanosine 5'-triphosphate. GTP + S-Adenosyl-L-methionine + Reduced acceptor <=> (8S)-3',8-Cyclo-7,8-dihydroguanosine 5'-triphosphate + 5'-Deoxyadenosine + L-Methionine + Acceptor (R09394, EC 4.1.99.22). Catalysed by GTP 3',8-cyclase: AEQU_1392.
  (8S)-3',8-Cyclo-7,8-dihydroguanosine 5'-triphosphate => Precursor Z. (8S)-3',8-Cyclo-7,8-dihydroguanosine 5'-triphosphate + H2O <=> Precursor Z + Diphosphate (R11372, EC 4.6.1.17). Catalysed by cyclic pyranopterin monophosphate synthase: AEQU_1391.
  Adenylated molybdopterin => Molybdoenzyme molybdenum cofactor. Adenylated molybdopterin + Molybdate <=> Molybdoenzyme molybdenum cofactor + AMP + H2O (R09735, EC 2.10.1.1). Catalysed by molybdopterin molybdotransferase: AEQU_1549.
  Tetrahydrofolate <=> THF-L-glutamate. ATP + Tetrahydrofolate + L-Glutamate <=> ADP + Orthophosphate + THF-L-glutamate (R00942, EC 6.3.2.17). Catalysed by dihydrofolate synthase / folylpolyglutamate synthase: AEQU_1544.
  THF-polyglutamate <=> THF-polyglutamate. ATP + THF-polyglutamate(n) + L-Glutamate <=> ADP + Orthophosphate + THF-polyglutamate(n+1) (R04241, EC 6.3.2.17). Catalysed by dihydrofolate synthase / folylpolyglutamate synthase: AEQU_1544.

Name of this pathway: Folate biosynthesis - Adlercreutzia equolifaciens
KEGG pathway aeq00790
Class: Metabolism > Metabolism of cofactors and vitamins

Modules complete in this genome
  PreQ1 biosynthesis, GTP => 7-Aminomethyl-7-deazaguanine (M00988)
